CDP-diacylglycerol biosynthesis in Pedobacter kyonggii

Class: Phospholipid metabolism. Proteins placed by automatic annotation (unreviewed entries).

Sub-pathway: CDP-diacylglycerol from sn-glycerol 3-phosphate
Step 3 of 3: phosphatidate cytidylyltransferase (EC 2.7.7.41). Genes: EYS08_20500 (A0A4Q9H8C7)
  a 1,2-diacyl-sn-glycero-3-phosphate + CTP + H(+) = a CDP-1,2-diacyl-sn-glycerol + diphosphate [RHEA:16229]
